Nicotinate and nicotinamide metabolism - Emticicia oligotrophica
KEGG pathway eol00760
Organism: Emticicia oligotrophica (Prokaryotes > Bacteria > Bacteroidota > Emticicia)
The steps and any description are KEGG's general ones. This genome's genes are matched to them by orthology.
Only part of this genome's gene assignments is listed here.
Class: Metabolism > Metabolism of cofactors and vitamins

NAD biosynthesis, aspartate => quinolinate => NAD (module M00115, complete in this genome):
1. L-Aspartate => Iminoaspartate. L-Aspartate + Oxygen <=> Iminoaspartate + Hydrogen peroxide (R00481, EC 1.4.3.16). Catalysed by L-aspartate oxidase: Emtol_1899.
2. Iminoaspartate => Quinolinate. Quinolinate + 2 H2O + Orthophosphate <=> Iminoaspartate + Glycerone phosphate (R04292, EC 2.5.1.72). Catalysed by quinolinate synthase: Emtol_1853.
3. Quinolinate => Nicotinate D-ribonucleotide. Nicotinate D-ribonucleotide + Diphosphate + CO2 <=> Quinolinate + 5-Phospho-alpha-D-ribose 1-diphosphate (R03348, EC 2.4.2.19). Catalysed by nicotinate-nucleotide pyrophosphorylase (carboxylating): Emtol_1417.
4. Nicotinate D-ribonucleotide <=> Deamino-NAD+. ATP + Nicotinate D-ribonucleotide <=> Diphosphate + Deamino-NAD+ (R03005, EC 2.7.7.18). Catalysed by nicotinate-nucleotide adenylyltransferase: Emtol_1664.
5. Deamino-NAD+ => NAD+. ATP + Deamino-NAD+ + L-Glutamine + H2O <=> AMP + Diphosphate + NAD+ + L-Glutamate (R00257, EC 6.3.5.1). Catalysed by NAD+ synthase (glutamine-hydrolysing): Emtol_3299.

Further reactions:
- Succinate semialdehyde => Succinate. Succinate semialdehyde + NAD+ + H2O <=> Succinate + NADH + H+ (R00713, EC 1.2.1.16). Catalysed by succinate-semialdehyde dehydrogenase / glutarate-semialdehyde dehydrogenase: Emtol_3249.
- Succinate semialdehyde => Succinate. Succinate semialdehyde + NADP+ + H2O <=> Succinate + NADPH + H+ (R00714, EC 1.2.1.16, 1.2.1.79). Catalysed by succinate-semialdehyde dehydrogenase / glutarate-semialdehyde dehydrogenase: Emtol_3249.
- Nicotinate D-ribonucleotide => Nicotinate D-ribonucleoside. Nicotinate D-ribonucleotide + H2O <=> Nicotinate D-ribonucleoside + Orthophosphate (R03346, EC 3.1.3.5). Catalysed by 5'/3'-nucleotidase: Emtol_4169.
- Nicotinate D-ribonucleoside <=> Nicotinate. Nicotinate D-ribonucleoside + Orthophosphate <=> Nicotinate + alpha-D-Ribose 1-phosphate + H+ (R02295, EC 2.4.2.1). Catalysed by purine-nucleoside phosphorylase: Emtol_0343.
- Nicotinamide D-ribonucleotide <=> NAD+. ATP + Nicotinamide D-ribonucleotide <=> Diphosphate + NAD+ (R00137, EC 2.7.7.18). Catalysed by nicotinate-nucleotide adenylyltransferase: Emtol_1664.
- NAD+ => NADP+. ATP + NAD+ <=> ADP + NADP+ (R00104, EC 2.7.1.23). Catalysed by NAD+ kinase: Emtol_1786.
- NAD+ => Nicotinamide. NAD+ + Histone N6-acetyl-L-lysine + H2O <=> Nicotinamide + Histone-L-lysine + O-Acetyl-ADP-ribose + H+ (R10633, EC 2.3.1.286). Catalysed by NAD-dependent protein deacetylase/lipoamidase: Emtol_4062.
- NAD+ => Nicotinamide. NAD+ + Protein N6-acetyl-L-lysine + H2O <=> Nicotinamide + Protein lysine + O-Acetyl-ADP-ribose + H+ (R10634, EC 2.3.1.286). Catalysed by NAD-dependent protein deacetylase/lipoamidase: Emtol_4062.
- NAD+ <=> NADP+. NADPH + NAD+ + H+ <=> NADP+ + NADH + H+ (R13176, EC 7.1.1.1). Catalysed by proton-translocating NAD(P)+ transhydrogenase subunit alpha: Emtol_2386, Emtol_2387; proton-translocating NAD(P)+ transhydrogenase subunit beta: Emtol_2385.
- Nicotinamide D-ribonucleotide => Nicotinamide-beta-riboside. Nicotinamide D-ribonucleotide + H2O <=> Nicotinamide-beta-riboside + Orthophosphate (R02323, EC 3.1.3.5). Catalysed by 5'/3'-nucleotidase: Emtol_4169.
- Nicotinamide-beta-riboside <=> Nicotinamide. Nicotinamide-beta-riboside + Orthophosphate <=> Nicotinamide + alpha-D-Ribose 1-phosphate (R02294, EC 2.4.2.1). Catalysed by purine-nucleoside phosphorylase: Emtol_0343.

Modules complete in this genome:
- NAD biosynthesis, aspartate => quinolinate => NAD (M00115)
